RNA biosynthesis > DNA-dependent RNA polymerase (Pol) complexes > Pol I-V shared regulatory components > subunit 7
Sorghum bicolor, MapMan bin assignment (PLAZA 5.0)

Identifier: 15.1.6.5
Parent bin: RNA biosynthesis > DNA-dependent RNA polymerase (Pol) complexes > Pol I-V shared regulatory components

Genes assigned to this bin (3):
- LOC8071189 (DNA-directed RNA polymerase V subunit 7)
- LOC8076875 (DNA-directed RNA polymerase II subunit RPB7)
- LOC8078788 (DNA-directed RNA polymerase II subunit RPB7)
